L-tryptophan biosynthesis in Ephemeroptericola cinctiostellae

Class: Amino-acid biosynthesis. Proteins placed by automatic annotation (unreviewed entries).

Sub-pathway: L-tryptophan from chorismate
Step 1 of 5: anthranilate synthase (EC 4.1.3.27). Genes: trpE (DTO96_101159, A0A345DAP0)
  chorismate + L-glutamine = anthranilate + pyruvate + L-glutamate + H(+) [RHEA:21732]
Step 2 of 5: anthranilate phosphoribosyltransferase (EC 2.4.2.18). Genes: trpD (DTO96_101157, A0A345DAN8)
  N-(5-phospho-beta-D-ribosyl)anthranilate + diphosphate = 5-phospho-alpha-D-ribose 1-diphosphate + anthranilate [RHEA:11768]
Step 3 of 5: phosphoribosylanthranilate isomerase (EC 5.3.1.24). Genes: trpF (DTO96_101414, A0A345DBE5)
  N-(5-phospho-beta-D-ribosyl)anthranilate = 1-(2-carboxyphenylamino)-1-deoxy-D-ribulose 5-phosphate [RHEA:21540]
Step 4 of 5: indole-3-glycerol-phosphate synthase (EC 4.1.1.48). Genes: trpC (DTO96_101156, A0A345DAN7)
  1-(2-carboxyphenylamino)-1-deoxy-D-ribulose 5-phosphate + H(+) = (1S,2R)-1-C-(indol-3-yl)glycerol 3-phosphate + CO2 + H2O [RHEA:23476]
Step 5 of 5: tryptophan synthase (EC 4.2.1.20). Genes: trpB (DTO96_101415, A0A345DBE6), trpA (DTO96_101482, A0A345DBK8)
  (1S,2R)-1-C-(indol-3-yl)glycerol 3-phosphate + L-serine = D-glyceraldehyde 3-phosphate + L-tryptophan + H2O [RHEA:10532]
